Organism: Marinobacter subterrani. Proteins placed by automatic annotation (unreviewed entries).

Member: S-methyl-5'-thioinosine phosphorylase (EC 2.4.2.44). Genes: Msub_11095 (A0A0J7M1D8)
  S-methyl-5'-thioinosine + phosphate = 5-(methylsulfanyl)-alpha-D-ribose 1-phosphate + hypoxanthine [RHEA:30643]

Pathway: purine nucleoside salvage (purine metabolism) in Marinobacter subterrani.
